2003188.3 (emmamglass/ProbioticsAndWomensHealth): Porphyrin and chlorophyll metabolism
Organism: Parolsenella catena
14 reactions and 16 genes.
The model file names no subsystems; reactions are grouped by the subsystem or pathway that their identifiers have in BiGG, VMH, KEGG or MetaCyc, so a group may be only a fragment of its pathway.
The model names genes by KEGG entries, such as pth:PTH_0951. These are probably homologs, not this organism's own genes.

1. S-Adenosyl-L-Methionine:Cobalt-Precorrin-5B (C1)-Methyltransferase (rxn07587_c), EC 2.1.1.195
   Cobalt-precorrin 5B + S-Adenosyl-L-methionine ⇌ Cobalt-precorrin 6 + S-Adenosyl-homocysteine + H+  (cytosol)
   Genes: pth:PTH_0951

2. S-Adenosyl-L-Methionine:1-Precorrin-6Y C5,15-Methyltransferase (C-12-Decarboxylating) (rxn03491_c), EC 2.1.1.132
   Precorrin 6B + 2 S-Adenosyl-L-methionine ⇌ Precorrin 8 + CO2 + 2 S-Adenosyl-homocysteine + 2 H+  (cytosol)
   Genes: aji:C0Z10_00385

3. Uroporphyrinogen Methyltransferase (rxn35413_c), EC 2.1.1.107
   2 S-Adenosyl-L-methionine + UroporphyrinogenIII ⇌ Precorrin 2 + 2 S-Adenosyl-homocysteine + H+  (cytosol)
   Genes: peh:Spb1_23650

4. Precorrin 8X 11,12-methylmutase (rxn03512_c), EC 5.4.1.2, 5.4.99.61
   3 H+ + Precorrin 8 ⇌ Hydrogenobyrinate  (cytosol)
   Genes: cthe:Chro_5651 or oac:Oscil6304_2048

5. Coproporphyrinogen Iii Oxidase (rxn25989_c), EC 1.3.3.3
   CoproporphyrinogenIII + O2 + 2 H+ → ProtoporphyrinogenIX + 2 H2O + 2 CO2  (cytosol)
   Genes: oll:CW732_03635 or fek:C1H87_11565

6. Coproporphyrinogen-Iii:S-Adenosyl-L-Methionine Oxidoreductase(Decarboxylating) (rxn32318_c), EC 1.3.98.3, 1.3.99.22
   2 S-Adenosyl-L-methionine + CoproporphyrinogenIII ⇌ 2 L-Methionine + 2 5'-Deoxyadenosine + 2 CO2 + ProtoporphyrinogenIX  (cytosol)
   Genes: caer:CSV91_03305 or ssg:Selsp_1763

7. (S)-4-Amino-5-oxopentanoate 4,5-aminomutase (rxn38136_c), EC 5.4.3.8
   L-Glutamate1-semialdehyde ⇌ 5-Aminolevulinate  (cytosol)
   Genes: ncn:BZZ01_15460

8. precorrin-8X methylmutase (rxn04052_c), EC 5.4.1.2, 5.4.99.60
   Cobalt-precorrin 8 ⇌ Cobyrinate + H+  (cytosol)
   Genes: cthe:Chro_5651 or oac:Oscil6304_2048

9. adenosylcobyric acid synthase (glutamine-hydrolysing) (rxn03540_c), EC 6.3.5.10
   Adenosyl cobyrinate diamide + 4 H2O + 4 ATP + 4 L-Glutamine ⇌ Adenosylcobyric acid + 4 ADP + 4 Phosphate + 4 L-Glutamate + 4 H+  (cytosol)
   Genes: lin:cbiP

10. Ferroxidase, Iron Ii:Oxygen Oxidoreductase (rxn31826_c), EC 1.16.3.1
   4 Fe2+ + O2 + 4 H+ ⇌ 4 fe3 + 2 H2O  (cytosol)
   Genes: jte:ASJ30_15090

11. alpha-ribazole 5-phosphate phosphatase (rxn03150_c), EC 3.1.3.73
   alpha-Ribazole 5'-phosphate + H2O → alpha-Ribazole + Phosphate  (cytosol)
   Genes: apv:Apar_0724

12. Anaerobic Cobalt Chelatase (rxn37661_c), EC 4.99.1.3
   Co2+ + Sirohydrochlorin ⇌ Cobalt-precorrin 2 + 2 H+  (cytosol)
   Genes: vbc:C5Q97_14600 or kal:KALB_1452

13. Magnesium-protoporphyrin IX chelatase (rxn38539_c), EC 6.6.1.1
   Mg + Protoporphyrin + H2O + ATP ⇌ Mg-protoporphyrin IX + ADP + Phosphate + 3 H+  (cytosol)
   Genes: tid:Thein_1998

14. Hydroxymethylbilane hydro-lyase(cyclizing) (rxn31104_c), EC 4.2.1.75
   Hydroxymethylbilane ⇌ UroporphyrinogenIII + H2O  (cytosol)
   Genes: peh:Spb1_23650